Organism: Photobacterium malacitanum. Proteins placed by automatic annotation (unreviewed entries).

Member: aconitate hydratase (EC 4.2.1.3); 2-methylisocitrate dehydratase (EC 4.2.1.99). Genes: acnB (PMAL9190_02576, A0A1Y6MLD7)
  citrate = D-threo-isocitrate [RHEA:10336]
  (2S,3R)-3-hydroxybutane-1,2,3-tricarboxylate = 2-methyl-cis-aconitate + H2O [RHEA:17941]

Pathway: propanoate degradation (organic acid metabolism) in Photobacterium malacitanum.
